# Cell cycle organisation > cytokinesis > cell-plate formation > SNARE cell-plate vesicle fusion complex

Organism: Olea europaea
Source: MapMan bin assignment (PLAZA 5.0)

Cell cycle organisation > cytokinesis > cell-plate formation > SNARE cell-plate vesicle fusion complex > Qa-SNARE component KNOLLE (2):
Oeu032588.1 Oeu008799.1

Cell cycle organisation > cytokinesis > cell-plate formation > SNARE cell-plate vesicle fusion complex > Qb-SNARE component NPSN11 (2):
- Oeu028052.1
- Oeu054288.1

Cell cycle organisation > cytokinesis > cell-plate formation > SNARE cell-plate vesicle fusion complex > Qc-SNARE component SYP71 (5):
Oeu001259.1, Oeu001346.1, Oeu005894.1, Oeu035134.1, Oeu059980.1

Cell cycle organisation > cytokinesis > cell-plate formation > SNARE cell-plate vesicle fusion complex > R-SNARE component VAMP721/VAMP722 (13):
Oeu006721.1, Oeu016714.1, Oeu008719.2, Oeu063487.1, Oeu020379.1, Oeu001464.1, Oeu035787.1, Oeu009388.2, Oeu024808.1, Oeu023285.1, Oeu008985.1, Oeu022351.1, Oeu015900.1

Identifier: 13.4.2.3
Parent bin: Cell cycle organisation > cytokinesis > cell-plate formation
Child terms with annotated genes: Cell cycle organisation > cytokinesis > cell-plate formation > SNARE cell-plate vesicle fusion complex > Qa-SNARE component KNOLLE (2); Cell cycle organisation > cytokinesis > cell-plate formation > SNARE cell-plate vesicle fusion complex > Qb-SNARE component NPSN11 (2); Cell cycle organisation > cytokinesis > cell-plate formation > SNARE cell-plate vesicle fusion complex > Qc-SNARE component SYP71 (5); Cell cycle organisation > cytokinesis > cell-plate formation > SNARE cell-plate vesicle fusion complex > R-SNARE component VAMP721/VAMP722 (13)
